Organism: Homo sapiens
Evidence: text mining, prediction, high-throughput screens or automatic expansion of pathway diagrams; not curated as such by hand

Text-mined or predicted regulation:
Transcription factors without a cited paper, each regulates transcription of [this gene product]: ATF3, BCL3, BCLAF1, CCNT2, CTCFL, E2F4, E2F6, EGR1, ELF1, ETS1, FOSL1, GATA2, GTF2B, GTF2F1, HDAC2, HMGN3, JUN, MAX, MXI1, MYC, NFE2, SETDB1, SIN3A, SMARCA4, SMARCB1, SP1, SP2, SPI1, SRF, STAT1, TAF1, ZBTB7A [ENCODE-proximal]; ELK1, TFDP1 [ReMap, DoRothEA confidence D]; ZNF263 [ENCODE-proximal, PAZAR, DoRothEA confidence D]

Target: TRMT2A
Identifier: Q8IZ69
Protein name: tRNA (uracil-5-)-methyltransferase homolog A